A KEGG organism pathway
Organism: Methanofollis aquaemaris (Prokaryotes > Archaea > Methanobacteriota > Methanofollis)
Derived from the reference map by orthology, which does not show that the pathway is active here.

Genes
  RJ40_07510: anthranilate synthase component I family protein [K01657; EC 4.1.3.27]
  RJ40_07505: aminodeoxychorismate/anthranilate synthase component II [K01658; EC 4.1.3.27]
  RJ40_06655: acyl-CoA synthetase [K01897; EC 6.2.1.3]
  secY (RJ40_06240): preprotein translocase subunit SecY [K03076]
  ftsY (RJ40_04120): signal recognition particle-docking protein FtsY [K03110]
  RJ40_04115: signal recognition particle protein [K03106; EC 3.6.5.4]

The pathway described above: Quorum sensing - Methanofollis aquaemaris
KEGG pathway maqe02024
Class: Cellular Processes > Cellular community - prokaryotes
